L-methionine biosynthesis via de novo pathway in Aspergillus saccharolyticus JOP 1030-1

Class: Amino-acid biosynthesis. Proteins placed by automatic annotation (unreviewed entries).

Sub-pathway: L-homoserine from L-aspartate
Step 3 of 3: homoserine dehydrogenase (EC 1.1.1.3). Genes: BP01DRAFT_325488 (A0A318ZFI7)
  L-homoserine + NADP(+) = L-aspartate 4-semialdehyde + NADPH + H(+) [RHEA:15761]

Not placed at a step:
Other members. Genes: BP01DRAFT_354662 (A0A318ZIR9)
